# Glycolysis / Gluconeogenesis - Candidatus Bipolaricaulis sibiricus
KEGG pathway bih00010
Organism: Candidatus Bipolaricaulis sibiricus (Prokaryotes > Bacteria > Bacteria incertae sedis > Bipolaricaulis)
Projected from a reference pathway through KEGG orthologs, so not all of it need apply to this organism.
Class: Metabolism > Carbohydrate metabolism

Glycolysis (Embden-Meyerhof pathway), glucose => pyruvate (module M00001, partly present):
Step 1: alpha-D-Glucose => alpha-D-Glucose 6-phosphate. ATP + alpha-D-Glucose <=> ADP + alpha-D-Glucose 6-phosphate (R01786, EC 2.7.1.2). Catalysed by glucokinase: BIP78_0644.
Step 2: alpha-D-Glucose 6-phosphate <=> D-Fructose 6-phosphate (R13199, EC 5.3.1.9). Catalysed by glucose/mannose-6-phosphate isomerase: BIP78_1524.
Step 3: D-Fructose 6-phosphate => D-Fructose 1,6-bisphosphate. ATP + D-Fructose 6-phosphate <=> ADP + D-Fructose 1,6-bisphosphate (R00756, EC 2.7.1.11). Catalysed by 6-phosphofructokinase 1: BIP78_0547; ATP-dependent phosphofructokinase / diphosphate-dependent phosphofructokinase: BIP78_0947.
Step 4: D-Fructose 1,6-bisphosphate <=> Glycerone phosphate + D-Glyceraldehyde 3-phosphate (R01068, EC 4.1.2.13). Catalysed by fructose 1,6-bisphosphate aldolase/phosphatase: BIP78_0091; fructose-bisphosphate aldolase, class II: BIP78_0946.
Step 5: Glycerone phosphate <=> D-Glyceraldehyde 3-phosphate. D-Glyceraldehyde 3-phosphate <=> Glycerone phosphate (R01015, EC 5.3.1.1). Catalysed by triosephosphate isomerase (TIM): BIP78_1204.
Step 6: D-Glyceraldehyde 3-phosphate <=> 3-Phospho-D-glyceroyl phosphate. D-Glyceraldehyde 3-phosphate + Orthophosphate + NAD+ <=> 3-Phospho-D-glyceroyl phosphate + NADH + H+ (R01061, EC 1.2.1.12). Catalysed by glyceraldehyde 3-phosphate dehydrogenase (phosphorylating): BIP78_0935.
Step 7: 3-Phospho-D-glyceroyl phosphate <=> 3-Phospho-D-glycerate. Reaction R01512. No gene is listed for this step.
Step 8: 3-Phospho-D-glycerate <=> 2-Phospho-D-glycerate. 2-Phospho-D-glycerate <=> 3-Phospho-D-glycerate (R01518, EC 5.4.2.12). Catalysed by 2,3-bisphosphoglycerate-independent phosphoglycerate mutase: BIP78_1110.
Step 9: 2-Phospho-D-glycerate <=> Phosphoenolpyruvate. 2-Phospho-D-glycerate <=> Phosphoenolpyruvate + H2O (R00658, EC 4.2.1.11). Catalysed by enolase 1/2/3: BIP78_0761.
Step 10: Phosphoenolpyruvate => Pyruvate. ATP + Pyruvate <=> ADP + Phosphoenolpyruvate (R00200, EC 2.7.1.40). Catalysed by pyruvate kinase: BIP78_0079.

Gluconeogenesis, oxaloacetate => fructose-6P (module M00003, partly present):
Step 1: Oxaloacetate => Phosphoenolpyruvate. ATP + Oxaloacetate <=> ADP + Phosphoenolpyruvate + CO2 (R00341, EC 4.1.1.49). Catalysed by phosphoenolpyruvate carboxykinase (ATP): BIP78_1463.
Step 2: Phosphoenolpyruvate <=> 2-Phospho-D-glycerate. Reaction R00658 (BIP78_0761), as in step 9 of module M00001.
Step 3: 2-Phospho-D-glycerate <=> 3-Phospho-D-glycerate. Reaction R01518 (BIP78_1110), as in step 8 of module M00001.
Step 4: 3-Phospho-D-glycerate <=> 3-Phospho-D-glyceroyl phosphate. Reaction R01512. No gene is listed for this step.
Step 5: 3-Phospho-D-glyceroyl phosphate <=> D-Glyceraldehyde 3-phosphate. Reaction R01061 (BIP78_0935), as in step 6 of module M00001.
Step 6: D-Glyceraldehyde 3-phosphate <=> Glycerone phosphate. Reaction R01015 (BIP78_1204), as in step 5 of module M00001.
Step 7: Glycerone phosphate + D-Glyceraldehyde 3-phosphate <=> D-Fructose 1,6-bisphosphate. Reaction R01068 (BIP78_0091, BIP78_0946), as in step 4 of module M00001.
Step 8: D-Fructose 1,6-bisphosphate => D-Fructose 6-phosphate. D-Fructose 1,6-bisphosphate + H2O <=> D-Fructose 6-phosphate + Orthophosphate (R00762, EC 3.1.3.11). Catalysed by fructose 1,6-bisphosphate aldolase/phosphatase: BIP78_0091; fructose-1,6-bisphosphatase II: BIP78_0323.

Further reactions:
* Pyruvate <=> Acetyl-CoA. 2 Reduced ferredoxin + Acetyl-CoA + CO2 + 2 H+ <=> 2 Oxidized ferredoxin + Pyruvate + CoA (R01196, EC 1.2.7.1, 1.2.7.11). Catalysed by pyruvate ferredoxin oxidoreductase alpha subunit: BIP78_1391; pyruvate ferredoxin oxidoreductase beta subunit: BIP78_1390; pyruvate ferredoxin oxidoreductase delta subunit: BIP78_1392; 2-oxoglutarate/2-oxoacid ferredoxin oxidoreductase subunit alpha: BIP78_0143, BIP78_0190, BIP78_1132, BIP78_1369; 2-oxoglutarate/2-oxoacid ferredoxin oxidoreductase subunit beta: BIP78_0141, BIP78_0191, BIP78_1131, BIP78_1370.
* Enzyme N6-(dihydrolipoyl)lysine <=> Enzyme N6-(lipoyl)lysine. Enzyme N6-(dihydrolipoyl)lysine + NAD+ <=> Enzyme N6-(lipoyl)lysine + NADH + H+ (R07618, EC 1.8.1.4). Catalysed by dihydrolipoyl dehydrogenase: BIP78_1474.
* beta-D-Glucose => beta-D-Glucose 6-phosphate. ATP + beta-D-Glucose <=> ADP + beta-D-Glucose 6-phosphate (R01600, EC 2.7.1.2). Catalysed by glucokinase: BIP78_0644.
* alpha-D-Glucose 6-phosphate <=> beta-D-Glucose 6-phosphate (R02739, EC 5.3.1.9). Catalysed by glucose/mannose-6-phosphate isomerase: BIP78_1524.
* alpha-D-Glucose 6-phosphate <=> beta-D-Fructose 6-phosphate (R02740, EC 5.3.1.9). Catalysed by glucose/mannose-6-phosphate isomerase: BIP78_1524.
* D-Fructose 6-phosphate <=> D-Fructose 1,6-bisphosphate. Diphosphate + D-Fructose 6-phosphate <=> Orthophosphate + D-Fructose 1,6-bisphosphate (R00764, EC 2.7.1.90). Catalysed by ATP-dependent phosphofructokinase / diphosphate-dependent phosphofructokinase: BIP78_0947.
* Pyruvate <=> Phosphoenolpyruvate. ATP + Pyruvate + Orthophosphate <=> AMP + Phosphoenolpyruvate + Diphosphate (R00206, EC 2.7.9.1). Catalysed by pyruvate, orthophosphate dikinase: BIP78_0956.
* Acetyl-CoA => Acetate. ATP + Acetate + CoA <=> ADP + Acetyl-CoA + Orthophosphate (R00229, EC 6.2.1.13). Catalysed by acetate---CoA ligase (ADP-forming): BIP78_0498.
* Acetate => Acetyl-CoA. ATP + Acetate + CoA <=> AMP + Diphosphate + Acetyl-CoA (R00235, EC 6.2.1.1). Catalysed by acetyl-CoA synthetase: BIP78_0223, BIP78_1545.
